EMBL GEMs Alkalimonas amylolytica CGMCC 1 3430: Murein Biosynthesis
Organism: Alkalimonas amylolytica CGMCC 1 3430
11 reactions and 6 genes.
The model file names no subsystems; reactions are grouped by the subsystem or pathway that their identifiers have in BiGG, VMH, KEGG or MetaCyc, so a group may be only a fragment of its pathway.

1. Murein D,D-carboxypeptidase (murein5p3p) (periplasm) (MDDCP5pp), EC 3.4.16.4
   H2O + Two linked disacharide pentapeptide and tripeptide murein units (uncrosslinked, middle of chain) -> D-Alanine + Two linked disacharide tetrapeptide and tripeptide murein units (uncrosslinked, middle of chain)  (periplasm)
   Genes: WP_091342500.1

2. Murein polymerizing transglycosylase (MPTG)
   2 Undecaprenyl-diphospho-N-acetylmuramoyl-(N-acetylglucosamine)-L-ala-D-glu-meso-2,6-diaminopimeloyl-D-ala-D-ala [cytosol] -> 2 H+ [cytosol] + 2 Undecaprenyl diphosphate [cytosol] + Two linked disacharide pentapeptide murein units (uncrosslinked, middle of chain) [periplasm]
   Genes: WP_091338005.1 or WP_091338152.1 or (WP_091338005.1 and WP_091344956.1) or (WP_091338152.1 and WP_091344956.1)

3. Murein crosslinking transpeptidase 1A:(A2pm->D-ala) (periplasm) (MCTP1App)
   Two linked disacharide pentapeptide murein units (uncrosslinked, middle of chain) -> D-Alanine + Two disacharide linked murein units, pentapeptide crosslinked tetrapeptide (A2pm->D-ala) (middle of chain)  (periplasm)
   Genes: WP_091338005.1 or WP_091338152.1 or WP_091342605.1 or WP_091343624.1

4. Murein D,D-carboxypeptidase (murein5px4p) (periplasm) (MDDCP1pp), EC 3.4.16.4
   H2O + Two disacharide linked murein units, pentapeptide crosslinked tetrapeptide (A2pm->D-ala) (middle of chain) -> D-Alanine + Two disacharide linked murein units, tetrapeptide corsslinked tetrapeptide (A2pm->D-ala) (middle of chain)  (periplasm)
   Genes: WP_091342500.1

5. Murein crosslinking transpeptidase 1B:(A2pm->A2pm) (periplasm) (MCTP1Bpp)
   Two linked disacharide pentapeptide murein units (uncrosslinked, middle of chain) -> D-Alanyl-D-alanine + Two disacharide linked murein units, pentapeptide corsslinked tripeptide (A2pm->A2pm) (middle of chain)  (periplasm)
   Genes: WP_091338005.1 or WP_091338152.1

6. Murein L,D-carboxypeptidase (murein5px3p) (periplasm) (MLDCP3App), EC 3.4.17.13
   H2O + Two disacharide linked murein units, pentapeptide corsslinked tripeptide (A2pm->A2pm) (middle of chain) -> D-Alanyl-D-alanine + Two disacharide linked murein units, tripeptide crosslinked tripeptide (A2pm->A2pm) (middle of chain)  (periplasm)

7. Murein D,D-carboxypeptidase (murein5p5p) (periplasm) (MDDCP3pp), EC 3.4.16.4
   H2O + Two linked disacharide pentapeptide murein units (uncrosslinked, middle of chain) -> D-Alanine + Two linked disacharide pentapeptide and tetrapeptide murein units (uncrosslinked, middle of chain)  (periplasm)
   Genes: WP_091342500.1

8. Murein D,D-carboxypeptidase (murein5p4p) (periplasm) (MDDCP4pp), EC 3.4.16.4
   H2O + Two linked disacharide pentapeptide and tetrapeptide murein units (uncrosslinked, middle of chain) -> D-Alanine + Two linked disacharide tetrapeptide murein units (uncrosslinked, middle of chain)  (periplasm)
   Genes: WP_091342500.1

9. Murein polymerizing transglycosylase 2 (three linked units) (MPTG2)
   Undecaprenyl-diphospho-N-acetylmuramoyl-(N-acetylglucosamine)-L-ala-D-glu-meso-2,6-diaminopimeloyl-D-ala-D-ala [cytosol] + Two linked disacharide pentapeptide murein units (uncrosslinked, middle of chain) [periplasm] -> H+ [cytosol] + Undecaprenyl diphosphate [cytosol] + Three linked disacharide pentapeptide murein units (uncrosslinked, middle of chain) [periplasm]
   Genes: WP_091338005.1 or WP_091338152.1 or (WP_091338005.1 and WP_091344956.1) or (WP_091338152.1 and WP_091344956.1)

10. Murein crosslinking transpeptidase 1A:(A2pm->D-ala) (periplasm) (MCTP2App)
   Three linked disacharide pentapeptide murein units (uncrosslinked, middle of chain) -> 2 D-Alanine + Three disacharide linked murein units (pentapeptide crosslinked tetrapeptide (A2pm->D-ala) tetrapeptide corsslinked tetrapeptide (A2pm->D-ala)) (middle of chain)  (periplasm)
   Genes: WP_091338005.1 or WP_091338152.1 or WP_091342605.1 or WP_091343624.1

11. Murein D,D-carboxypeptidase (murein5px4px4p) (periplasm) (MDDCP2pp), EC 3.4.16.4
   H2O + Three disacharide linked murein units (pentapeptide crosslinked tetrapeptide (A2pm->D-ala) tetrapeptide corsslinked tetrapeptide (A2pm->D-ala)) (middle of chain) -> D-Alanine + Three disacharide linked murein units (tetrapeptide crosslinked tetrapeptide (A2pm->D-ala) & tetrapeptide corsslinked tetrapeptide (A2pm->D-ala)) (middle of chain)  (periplasm)
   Genes: WP_091342500.1

Genes: WP_091338005.1, WP_091338152.1, WP_091342605.1, WP_091343624.1, WP_091342500.1, WP_091344956.1